Archaella in Sulfodiicoccus acidiphilus HS-1

Genome GCF_003967175.1 (Crenarchaeota); 7 of 14 orthologous groups present.

- ArlA, Archaellin (archaeal flagellin) ArlA/FlaB (COG1681): HS1genome_RS08140 (WP_126451378.1, 273 aa)
- ArlJ, Archaellum membrane component ArlJ/FlaJ (COG1955): HS1genome_RS03525 (WP_126449641.1, 489 aa), HS1genome_RS07365 (WP_126450225.1, 429 aa), HS1genome_RS08170 (WP_269470942.1, 459 aa)
- ArlH, Archaellum ATP-binding component ArlH/FlaH (COG2874): HS1genome_RS08160 (WP_126450353.1, 233 aa)
- ArlG, Archaellum component ArlG, ArlG/FlaF/FlaG flagellin family (COG3354): HS1genome_RS08150 (WP_126450351.1, 153 aa)
- AbfR1, Transcriptional regulator of archaellar biosynthesis/biofilm formation AfbR (COG3355): HS1genome_RS00035 (WP_229768035.1, 125 aa), HS1genome_RS06575 (WP_126451354.1, 134 aa), HS1genome_RS07800 (WP_126450296.1, 127 aa), HS1genome_RS11490 (WP_126451173.1, 112 aa)
- ArnR, Transcriptional regulator of archaellar expression ArnR (COG4742): HS1genome_RS05125 (WP_126449885.1, 102 aa), HS1genome_RS08425 (WP_158613757.1, 424 aa)
- ArlX, Archaellum component ArlX/FlaX, crenarchaea-specific (COG6090): HS1genome_RS08145 (WP_126450350.1, 239 aa)
Not found in this genome: ArlD (COG3351), ArlC (COG3352), ArlF (COG3353), ArlK (COG6082), CheF (COG2469), EarA (COG3373), TbsP (COG6084)
